MapMan bin: Coenzyme metabolism > prenylquinone biosynthesis > plastoquinone biosynthesis
Species: Tripterygium wilfordii
Database: MapMan bin assignment (PLAZA 5.0)
Identifier: 7.8.4
Parent bin: Coenzyme metabolism > prenylquinone biosynthesis
Child terms with annotated genes: Coenzyme metabolism > prenylquinone biosynthesis > plastoquinone biosynthesis > homogentisate solanesyltransferase (HST) (1); Coenzyme metabolism > prenylquinone biosynthesis > plastoquinone biosynthesis > MSBQ-methyltransferase (APG1) (2)

Coenzyme metabolism > prenylquinone biosynthesis > plastoquinone biosynthesis > homogentisate solanesyltransferase (HST) (1):
- TWI53G1325

Coenzyme metabolism > prenylquinone biosynthesis > plastoquinone biosynthesis > MSBQ-methyltransferase (APG1) (2):
TWI18G0464, TWI75G0142
